Organism: Populus trichocarpa
Source: PlantGSEA

Genes (4):
Potri.017G101000, Potri.001G326400, Potri.017G100800, Potri.004G113800

Gene list: KEGG_LARGE_SUBUNIT_RIBOSOMAL_PROTEIN_L7AE
large subunit ribosomal protein L7Ae
